Type II secretion/Type IV pili in Thiomonas intermedia ATCC 15466

Genome GCF_002028405.1 (Betaproteobacteria); 21 of 27 orthologous groups present.

- FimT, Type IV pilus assembly protein FimT or FimU (COG4970): BVH73_RS03215 (WP_154048411.1, 172 aa), BVH73_RS03245 (WP_079420287.1, 194 aa), BVH73_RS04770 (WP_079416563.1, 169 aa)
- GspC, Type II secretion system/type IV pili GspC/PulC/PilP protein, contains PDZ domain (COG3031): BVH73_RS06420 (WP_245800445.1, 190 aa)
- GspD, Type II/type III secretion systems/type IV pilus secretin GspD/PulD/PilQ/YscC/InvG/EscC/HrcC,GspD/ SctC family (COG1450): BVH73_RS06375 (WP_245800442.1, 873 aa)
- GspE, Type II secretion system/type IV pilus assembly ATPase GspE/PulE/PilB (COG2804): BVH73_RS05610 (WP_079416849.1, 579 aa), BVH73_RS06370 (WP_079417136.1, 474 aa), BVH73_RS12750 (WP_079419223.1, 611 aa)
- GspF, Type II secretion system/type IV pilus membrane platform protein GspF/PulF/PilC (COG1459): BVH73_RS05615 (WP_079416852.1, 406 aa), BVH73_RS06365 (WP_079417134.1, 404 aa)
- GspM, Type II secretion system/type IV pilus alignment protein GspM/PulM/PilN (COG3166): BVH73_RS04680 (WP_079416531.1, 206 aa)
- GspN, Type II secretion system protein GspN/PulN (COG6001): BVH73_RS06380 (WP_079417140.1, 304 aa)
- GspO, Type II secretion system/type IV prepilin peptidase GspO/PulO/PilD (COG1989): BVH73_RS05620 (WP_079416855.1, 289 aa)
- GspO, Type II secretion system/type IV prepilin peptidase GspO/PulO/PilD (COG2165): BVH73_RS06410 (WP_079417148.1, 211 aa), BVH73_RS06415 (WP_154048435.1, 148 aa)
- ComE, Type II secretion system/DNA uptake membrane channel ComE/HofQ (COG4796): BVH73_RS04665 (WP_079416525.1, 748 aa)
- PulJ, Type II secretion system protein PulJ/XcpW (COG4795): BVH73_RS06400 (WP_079417146.1, 254 aa)
- PilO, Type II secretion system/type IV pilus alignment protein PilO (COG3167): BVH73_RS04675 (WP_079416529.1, 227 aa)
- FimV, Type IV pilus assembly protein FimV (COG3170): BVH73_RS04565 (WP_245800413.1, 664 aa), BVH73_RS11675 (WP_245800331.1, 872 aa)
- PilA, Type IV pilus major pilin PilA (COG4969): BVH73_RS05120 (WP_079416679.1, 146 aa)
- PilE, Type IV pilus minor pilin/pseudopilin PilE (COG4968): BVH73_RS03240 (WP_079416041.1, 155 aa), BVH73_RS04765 (WP_079416561.1, 149 aa), BVH73_RS04795 (WP_079416573.1, 158 aa), BVH73_RS05125 (WP_179947960.1, 159 aa)
- PilF, Type IV pilus assembly pilotin PilF, contains TPR repeats (COG3063): BVH73_RS07320 (WP_245800459.1, 486 aa), BVH73_RS13405 (WP_079419435.1, 283 aa)
- PilT, Type IV pilus retraction ATPase PilT/PilU (COG2805): BVH73_RS05845 (WP_079416939.1, 348 aa)
- PilV, Type IV pilus minor pilin/pseudopilin PilV (COG4967): BVH73_RS03220 (WP_169836740.1, 175 aa), BVH73_RS04775 (WP_079416565.1, 165 aa)
- PilW, Type IV pilus minor pilin/pseudopilin PilW (COG4966): BVH73_RS03225 (WP_079416035.1, 351 aa), BVH73_RS04780 (WP_079416567.1, 444 aa)
- PilX, Type IV pilus assembly protein PilX (COG4726): BVH73_RS03230 (WP_079416037.1, 195 aa)
- PilY1, Type IV pilus tip-associated adhesin PilY1 (COG3419): BVH73_RS03235 (WP_079416039.1, 1255 aa), BVH73_RS04790 (WP_169836751.1, 1149 aa)
Not found in this genome: EpsS (COG6003), GspL (COG4972), GspS (COG6002), PilJ (COG6004), PilX2 (COG6006), PilY2 (COG6005)
